A KEGG organism pathway
Organism: Halopseudomonas sp. SMJS2 (Prokaryotes > Bacteria > other Gammaproteobacteria > Halopseudomonas)
Projected from a reference pathway through KEGG orthologs, so not all of it need apply to this organism.

[Reaction sequence 1 (genes listed for only part of it)]
Step 1: alpha-D-Glucose => alpha-D-Glucose 6-phosphate. Reaction R01786 or R02189 or R09085. No gene is listed for this step.
Step 2: alpha-D-Glucose 6-phosphate <=> D-Fructose 6-phosphate. Reaction R13199. No gene is listed for this step.
Step 3: D-Fructose 6-phosphate => D-Fructose 1,6-bisphosphate. ATP + D-Fructose 6-phosphate <=> ADP + D-Fructose 1,6-bisphosphate (R00756, EC 2.7.1.11). Catalysed by ATP-dependent phosphofructokinase / diphosphate-dependent phosphofructokinase: QAO71_11265.
Step 4: D-Fructose 1,6-bisphosphate <=> Glycerone phosphate + D-Glyceraldehyde 3-phosphate (R01068, EC 4.1.2.13). Catalysed by fructose-bisphosphate aldolase, class II: fba (QAO71_14400).
Step 5: Glycerone phosphate <=> D-Glyceraldehyde 3-phosphate. D-Glyceraldehyde 3-phosphate <=> Glycerone phosphate (R01015, EC 5.3.1.1). Catalysed by triosephosphate isomerase (TIM): tpiA (QAO71_02125).
Step 6: D-Glyceraldehyde 3-phosphate <=> 3-Phospho-D-glyceroyl phosphate. D-Glyceraldehyde 3-phosphate + Orthophosphate + NAD+ <=> 3-Phospho-D-glyceroyl phosphate + NADH + H+ (R01061, EC 1.2.1.12). Catalysed by glyceraldehyde 3-phosphate dehydrogenase (phosphorylating): QAO71_08980.
Step 7: 3-Phospho-D-glyceroyl phosphate <=> 3-Phospho-D-glycerate. Reaction R01512. No gene is listed for this step.
Step 8: 3-Phospho-D-glycerate <=> 2-Phospho-D-glycerate. 2-Phospho-D-glycerate <=> 3-Phospho-D-glycerate (R01518, EC 5.4.2.12). Catalysed by 2,3-bisphosphoglycerate-independent phosphoglycerate mutase: gpmI (QAO71_15120).
Step 9: 2-Phospho-D-glycerate <=> Phosphoenolpyruvate. 2-Phospho-D-glycerate <=> Phosphoenolpyruvate + H2O (R00658, EC 4.2.1.11). Catalysed by enolase 1/2/3: eno (QAO71_04110).
Step 10: Phosphoenolpyruvate => Pyruvate. ATP + Pyruvate <=> ADP + Phosphoenolpyruvate (R00200, EC 2.7.1.40). Catalysed by pyruvate kinase: pyk (QAO71_10880).

[Further reactions]
  Oxaloacetate => Phosphoenolpyruvate. ATP + Oxaloacetate <=> ADP + Phosphoenolpyruvate + CO2 (R00341, EC 4.1.1.49). Catalysed by phosphoenolpyruvate carboxykinase (ATP): QAO71_13900.
  Pyruvate + Thiamin diphosphate => 2-(alpha-Hydroxyethyl)thiamine diphosphate. Pyruvate + Thiamin diphosphate <=> 2-(alpha-Hydroxyethyl)thiamine diphosphate + CO2 (R00014, EC 1.2.4.1). Catalysed by pyruvate dehydrogenase E1 component: aceE (QAO71_04640).
  2-(alpha-Hydroxyethyl)thiamine diphosphate + Enzyme N6-(lipoyl)lysine <=> [Dihydrolipoyllysine-residue acetyltransferase] S-acetyldihydrolipoyllysine + Thiamin diphosphate (R03270, EC 1.2.4.1). Catalysed by pyruvate dehydrogenase E1 component: aceE.
  Enzyme N6-(dihydrolipoyl)lysine <=> Enzyme N6-(lipoyl)lysine. Enzyme N6-(dihydrolipoyl)lysine + NAD+ <=> Enzyme N6-(lipoyl)lysine + NADH + H+ (R07618, EC 1.8.1.4). Catalysed by dihydrolipoyl dehydrogenase: lpdA (QAO71_06485).
  D-Fructose 6-phosphate <=> D-Fructose 1,6-bisphosphate. Diphosphate + D-Fructose 6-phosphate <=> Orthophosphate + D-Fructose 1,6-bisphosphate (R00764, EC 2.7.1.90). Catalysed by ATP-dependent phosphofructokinase / diphosphate-dependent phosphofructokinase: QAO71_11265.
  Acetate => Acetyl-CoA. ATP + Acetate + CoA <=> AMP + Diphosphate + Acetyl-CoA (R00235, EC 6.2.1.1). Catalysed by acetyl-CoA synthetase: acs (QAO71_02210).
  Acetaldehyde <=> Acetate. Acetaldehyde + NAD+ + H2O <=> Acetate + NADH + H+ (R00710, EC 1.2.1.3). Catalysed by aldehyde dehydrogenase (NAD+): QAO71_08320.
  Acetaldehyde <=> Acetate. Acetaldehyde + NADP+ + H2O <=> Acetate + NADPH + H+ (R00711, EC 1.2.1.-). Catalysed by aldehyde dehydrogenase: QAO71_08000.
  Ethanol <=> Acetaldehyde. Ethanol + 2 Ferricytochrome c <=> 2 Ferrocytochrome c + Acetaldehyde + 2 H+ (R05198, EC 1.1.2.8). Catalysed by alcohol dehydrogenase (cytochrome c): exaA (QAO71_08055).

The pathway described above: Glycolysis / Gluconeogenesis - Halopseudomonas sp. SMJS2
KEGG pathway hasm00010
Class: Metabolism > Carbohydrate metabolism
